A KEGG organism pathway
Organism: Oceanobacillus iheyensis (Prokaryotes > Bacteria > Bacilli > Oceanobacillus)
Projected from a reference pathway through KEGG orthologs, so not all of it need apply to this organism.

## Reaction sequence 1
1. L-Glutamate => N-Acetyl-L-glutamate. Acetyl-CoA + L-Glutamate <=> CoA + N-Acetyl-L-glutamate (R00259, EC 2.3.1.1). Catalysed by glutamate N-acetyltransferase / amino-acid N-acetyltransferase: argJ (OB1076).
2. N-Acetyl-L-glutamate => N-Acetyl-L-glutamate 5-phosphate. ATP + N-Acetyl-L-glutamate <=> ADP + N-Acetyl-L-glutamate 5-phosphate (R02649, EC 2.7.2.8). Catalysed by acetylglutamate kinase: argB (OB1077).
3. N-Acetyl-L-glutamate 5-phosphate => N-Acetyl-L-glutamate 5-semialdehyde. N-Acetyl-L-glutamate 5-semialdehyde + Orthophosphate + NADP+ <=> N-Acetyl-L-glutamate 5-phosphate + NADPH + H+ (R03443, EC 1.2.1.38). Catalysed by N-acetyl-gamma-glutamyl-phosphate reductase: argC (OB1075).
4. N-Acetyl-L-glutamate 5-semialdehyde => N-Acetylornithine. N-Acetylornithine + 2-Oxoglutarate <=> N-Acetyl-L-glutamate 5-semialdehyde + L-Glutamate (R02283, EC 2.6.1.11). Catalysed by acetylornithine/N-succinyldiaminopimelate aminotransferase: argD (OB1078).
5. N-Acetylornithine <=> L-Ornithine. N-Acetylornithine + L-Glutamate <=> L-Ornithine + N-Acetyl-L-glutamate (R02282, EC 2.3.1.35). Catalysed by glutamate N-acetyltransferase / amino-acid N-acetyltransferase: argJ.

## Reaction sequence 2
1. Carbamoyl phosphate + L-Ornithine => L-Citrulline. Carbamoyl phosphate + L-Ornithine <=> Orthophosphate + L-Citrulline (R01398, EC 2.1.3.3). Catalysed by ornithine carbamoyltransferase: OB0460.
2. L-Citrulline + L-Aspartate => N-(L-Arginino)succinate. ATP + L-Citrulline + L-Aspartate <=> AMP + Diphosphate + N-(L-Arginino)succinate (R01954, EC 6.3.4.5). Catalysed by argininosuccinate synthase: argG (OB3129).
3. N-(L-Arginino)succinate => L-Arginine + Fumarate. N-(L-Arginino)succinate <=> Fumarate + L-Arginine (R01086, EC 4.3.2.1). Catalysed by argininosuccinate lyase: argH (OB3128).

## Reaction sequence 3 (genes listed for only part of it)
1. Ammonia => L-Glutamine. ATP + L-Glutamate + Ammonia <=> ADP + Orthophosphate + L-Glutamine (R00253, EC 6.3.1.2). Catalysed by glutamine synthetase: glnA (OB1651).
2. L-Glutamine => Carbamoyl phosphate. 2 ATP + L-Glutamine + HCO3- + H2O <=> 2 ADP + Orthophosphate + L-Glutamate + Carbamoyl phosphate (R00575, EC 6.3.5.5). Catalysed by carbamoyl-phosphate synthase large subunit: carB (OB1080), pyrAB (OB1491); carbamoyl-phosphate synthase small subunit: carA (OB1079), pyrAA (OB1490).
3. Carbamoyl phosphate => L-Citrulline. Reaction R01398 (OB0460), as in step 1 of reaction sequence 2.
4. L-Citrulline => N-(L-Arginino)succinate. Reaction R01954 (argG), as in step 2 of reaction sequence 2.
5. N-(L-Arginino)succinate => L-Arginine. Reaction R01086 (argH), as in step 3 of reaction sequence 2.
6. L-Arginine => CO2 + Ammonia. Reaction R13308. No gene is listed for this step.

## Further reactions
* L-Glutamate <=> Ammonia. L-Glutamate + NAD+ + H2O <=> 2-Oxoglutarate + Ammonia + NADH + H+ (R00243, EC 1.4.1.2). Catalysed by glutamate dehydrogenase: gudB (OB1810).
* L-Arginine <=> L-Citrulline. L-Arginine + H2O <=> L-Citrulline + Ammonia (R00552, EC 3.5.3.6). Catalysed by arginine deiminase: OB3197.
* L-Arginine <=> L-Citrulline. 2 L-Arginine + 3 Reduced flavodoxin + 4 Oxygen <=> 2 L-Citrulline + 2 Nitric oxide + 3 Oxidized flavodoxin + 4 H2O (R11711, EC 1.14.14.47). Catalysed by nitric-oxide synthase, bacterial: OB2691.
* L-Glutamine => Ammonia. L-Glutamine + H2O <=> L-Glutamate + Ammonia (R00256, EC 3.5.1.2, 6.3.5.5). Catalysed by glutaminase: OB0870; carbamoyl-phosphate synthase large subunit: carB, pyrAB; carbamoyl-phosphate synthase small subunit: carA, pyrAA; phosphoribosylformylglycinamidine synthase subunit PurQ / glutaminase: OB0744.
* 2-Oxoglutarate => L-Glutamate. L-Aspartate + 2-Oxoglutarate <=> Oxaloacetate + L-Glutamate (R00355, EC 2.6.1.1). Catalysed by aspartate aminotransferase: aspB (OB1760).

## Compounds on the reference map, across all species
CO2; Ammonia; L-Glutamate; 2-Oxoglutarate; L-Aspartate; L-Arginine; L-Glutamine; L-Ornithine; Urea; Fumarate; Carbamoyl phosphate; HCO3-; L-Citrulline; N-Acetylornithine; N-Acetyl-L-glutamate; Urea-1-carboxylate; N-Acetyl-L-glutamate 5-semialdehyde; N-(L-Arginino)succinate; N-Acetyl-L-glutamate 5-phosphate; N-Acetyl-L-citrulline; LysW-L-glutamate; LysW-L-glutamyl 5-phosphate; LysW-L-glutamate 5-semialdehyde; LysW-L-ornithine

The pathway described above: Arginine biosynthesis - Oceanobacillus iheyensis
KEGG pathway oih00220
Class: Metabolism > Amino acid metabolism

## Modules complete in this genome
* Ornithine biosynthesis, glutamate => ornithine (M00028)
* Arginine biosynthesis, ornithine => arginine (M00844)

## Related pathways
* Citrate cycle (TCA cycle); Pyrimidine metabolism; Alanine, aspartate and glutamate metabolism; Arginine and proline metabolism; D-Amino acid metabolism; Nitrogen metabolism
